Organism: Fibrobacter succinogenes sub succinogenes S85, genome GCF_000024665.1 (Other_Bacteria); 1 of 11 orthologous groups of one pathway present.

- GntF, Gluconate kinase (COG1070; EC 2.7.1.12): FISUC_RS01495 (WP_012820140.1, 510 aa)
  D-gluconate + ATP = 6-phospho-D-gluconate + ADP + H(+)
Not found in this genome: Gdh (COG1063), Gld (COG2303), Gnl (COG3386), GntK (COG3265), Gad (COG4948), CutA (COG1529), CutB (COG1319), CutC (COG2080), GckA (COG2379), GarK (COG1929)

Pathway or system: Non-phosphorylated Entner-Doudoroff pathway.
